YL32 (AGStecher/OMM12-Resource): genome-scale metabolic model of Enterocloster clostridioformis
File enterocloster_clostridioformis_YL32_model.xml in the GitHub repository AGStecher/OMM12-Resource.
gapseq version: 1.4.0 a0b13801; Sequence DB md5sum: 954ab58 (2024-11-06, Bacteria)

The model has 2074 reactions, 1757 metabolites and 660 genes. Metabolites by compartment: cytosol 1552, extracellular space 187, periplasm 18.

Subsystems (reactions, genes):
- Reactions with no subsystem: 393, 102
- Exchange and demand reactions: 186, 0
- oleate beta-oxidation: 103, 7
- palmitate biosynthesis II (type II fatty acid synthase): 95, 8
- stearate biosynthesis II (bacteria and plants): 95, 8
- PWY-8279: 86, 8
- fatty acid salvage: 81, 4
- stearate biosynthesis IV: 81, 7
- phytol degradation: 80, 8
- valproate beta-oxidation: 66, 6
- anteiso-branched-chain fatty acid biosynthesis: 66, 11
- odd iso-branched-chain fatty acid biosynthesis: 66, 11
- even iso-branched-chain fatty acid biosynthesis: 66, 11
- fatty acid beta-oxidation II (peroxisome): 65, 5
- fatty acid beta-oxidation VI (peroxisome): 65, 5
- 2-methyl-branched fatty acid beta-oxidation: 65, 6
- mycolate biosynthesis: 65, 14
- sphingosine and sphingosine-1-phosphate metabolism: 64, 8
- platensimycin biosynthesis: 62, 6
- palmitoleate biosynthesis I (from (5Z)-dodec-5-enoate): 62, 8
- fatty acid elongation -- saturated: 61, 7
- (5Z)-dodecenoate biosynthesis II: 61, 8
- fatty acid beta-oxidation I: 60, 4
- benzoyl-CoA biosynthesis: 60, 4
- serotonin degradation: 59, 8
- noradrenaline and adrenaline degradation: 59, 8
- octane oxidation: 58, 1
- streptorubin B biosynthesis: 58, 11
- fatty acid alpha-oxidation II: 57, 1
- ceramide degradation by alpha-oxidation: 57, 1
- ceramide and sphingolipid recycling and degradation (yeast): 57, 1
- (5Z)-dodecenoate biosynthesis I: 56, 7
- 8-amino-7-oxononanoate biosynthesis I: 56, 7
- gondoate biosynthesis (anaerobic): 56, 7
- oleate biosynthesis IV (anaerobic): 56, 7
- (8E,10E)-dodeca-8,10-dienol biosynthesis: 54, 6
- tetradecanoate biosynthesis (mitochondria): 53, 8
- cis-vaccenate biosynthesis: 52, 8
- pyrimidine deoxyribonucleotides de novo biosynthesis I: 50, 24
- heterolactic fermentation: 50, 22
- pyrimidine deoxyribonucleotides de novo biosynthesis III: 48, 23
- suberin monomers biosynthesis: 47, 0
- cutin biosynthesis: 47, 0
- stearate biosynthesis I (animals and fungi): 47, 0
- sporopollenin precursors biosynthesis: 47, 0
- octanoyl-[acyl-carrier protein] biosynthesis (mitochondria, yeast): 47, 7
- docosahexaenoate biosynthesis III (6-desaturase, mammals): 46, 3
- (4Z,7Z,10Z,13Z,16Z)-docosapentaenoate biosynthesis (6-desaturase): 46, 3
- methyl ketone biosynthesis (engineered): 46, 4
- ethanol degradation II: 44, 7
- adipate biosynthesis: 44, 4
- adipate degradation: 44, 4
- MUC-GLYCAN DEG: 44, 7
- glycolysis I (from glucose 6-phosphate): 43, 14
- L-tryptophan degradation X (mammalian, via tryptamine): 43, 5
- phenylacetate degradation I (aerobic): 43, 7
- glycolysis III (from glucose): 42, 13
- putrescine degradation III: 42, 2
- dopamine degradation: 42, 2
- aromatic biogenic amine degradation (bacteria): 42, 2
- benzoyl-CoA degradation I (aerobic): 42, 4
- stearate biosynthesis III (fungi): 42, 11
- cholesterol degradation to androstenedione I (cholesterol oxidase): 41, 3
- cholesterol degradation to androstenedione II (cholesterol dehydrogenase): 41, 3
- pyruvate fermentation to hexanol (engineered): 40, 5
- palmitate biosynthesis I (type I fatty acid synthase): 40, 12
- glycolysis II (from fructose 6-phosphate): 39, 13
- oleate biosynthesis I (plants): 39, 1
- 8-amino-7-oxononanoate biosynthesis IV: 39, 5
- stachyose degradation: 38, 5
- 4-hydroxybenzoate biosynthesis III (plants): 38, 3
- androstenedione degradation: 38, 3
- androstenedione degradation II (anaerobic): 38, 3
- 6-gingerol analog biosynthesis (engineered): 38, 1
- pyrimidine deoxyribonucleotides biosynthesis from CTP: 37, 24
- BIFIDOSHUNT2: 37, 12
- pyruvate fermentation to isobutanol (engineered): 36, 14
- pyrimidine deoxyribonucleotides de novo biosynthesis IV: 36, 24
- Bifidobacterium shunt: 36, 12
- glycolysis IV (plant cytosol): 36, 17
- pyrimidine deoxyribonucleotides de novo biosynthesis II: 35, 4
- mitochondrial NADPH production (yeast): 35, 3
- fatty acid biosynthesis initiation (type I): 35, 16
- phenylethanol biosynthesis: 35, 8
- salidroside biosynthesis: 35, 8
- Spodoptera littoralis pheromone biosynthesis: 35, 4
- long chain fatty acid ester synthesis (engineered): 34, 2
- 3-hydroxypropanoate/4-hydroxybutanate cycle: 34, 16
- pyruvate fermentation to butanol I: 34, 18
- formaldehyde assimilation II (assimilatory RuMP Cycle): 33, 8
- long-chain fatty acid activation: 33, 0
- capsaicin biosynthesis: 33, 0
- wax esters biosynthesis II: 33, 0
- gamma-linolenate biosynthesis II (animals): 33, 0
- linoleate biosynthesis II (animals): 33, 0
- phosphatidylcholine acyl editing: 33, 0
- alkane biosynthesis II: 33, 0
- icosapentaenoate biosynthesis II (6-desaturase, mammals): 33, 0
- icosapentaenoate biosynthesis III (8-desaturase, mammals): 33, 0
- UTP and CTP dephosphorylation I: 31, 21
- dZTP biosynthesis: 31, 4
- adenosine nucleotides degradation I: 31, 12
- L-glutamate degradation V (via hydroxyglutarate): 31, 12
- L-isoleucine degradation I: 31, 7
- ethanol degradation IV: 30, 4
- tunicamycin biosynthesis: 30, 2
- inosine 5'-phosphate degradation: 30, 14
- guanosine nucleotides degradation II: 30, 11
- guanosine nucleotides degradation I: 30, 10
- adenosine nucleotides degradation II: 30, 12
- melibiose degradation: 30, 3
- guanosine nucleotides degradation III: 29, 13
- pyruvate fermentation to butanol II (engineered): 29, 9
- detoxification of reactive carbonyls in chloroplasts: 29, 7
- pyruvate fermentation to butanoate: 28, 8
- 1,3-propanediol biosynthesis (engineered): 28, 8
- propanoate fermentation to 2-methylbutanoate: 28, 5
- ethanol degradation III: 27, 1
- L-arabinose degradation II: 27, 9
- formaldehyde assimilation III (dihydroxyacetone cycle): 26, 10
- methylglyoxal degradation III: 26, 7
- D-galactose degradation IV: 26, 7
- D-arabinose degradation V: 26, 7
- pyridine nucleotide cycling (plants): 25, 6
- glutaryl-CoA degradation: 25, 6
- histamine degradation: 25, 2
- 3-methylbutanol biosynthesis (engineered): 25, 11
- PWY-8427: 25, 4
- petroselinate biosynthesis: 25, 6
- glycogen degradation I: 24, 12
- Rubisco shunt: 24, 6
- fatty acid alpha-oxidation I (plants): 24, 1
- alkane oxidation: 24, 1
- hypotaurine degradation: 24, 1
- limonene degradation IV (anaerobic): 24, 1
- homocysteine and cysteine interconversion: 24, 4
- fatty acid beta-oxidation (peroxisome, yeast): 24, 2
- 10-cis-heptadecenoyl-CoA degradation (yeast): 24, 2
- 10-trans-heptadecenoyl-CoA degradation (reductase-dependent, yeast): 24, 2
- 9-cis, 11-trans-octadecadienoyl-CoA degradation (isomerase-dependent, yeast): 24, 2
- jasmonic acid biosynthesis: 24, 2
- L-isoleucine biosynthesis I (from threonine): 23, 10
- PWY-8404: 23, 8
- L-tryptophan degradation V (side chain pathway): 23, 7
- butanol and isobutanol biosynthesis (engineered): 22, 10
- gluconeogenesis I: 22, 16
- acetylene degradation: 22, 13
- pyruvate fermentation to ethanol III: 22, 10
- L-phenylalanine degradation IV (mammalian, via side chain): 22, 6
- Calvin-Benson-Bassham cycle: 22, 9
- sitosterol degradation to androstenedione: 22, 1
- unsaturated, even numbered fatty acid beta-oxidation: 22, 1
- L-isoleucine biosynthesis III: 21, 8
- L-valine biosynthesis: 21, 8
- adenosine deoxyribonucleotides de novo biosynthesis II: 21, 4
- guanosine deoxyribonucleotides de novo biosynthesis II: 21, 4
- glycolysis V (Pyrococcus): 21, 7
- pyruvate fermentation to ethanol I: 21, 11
- ethanolamine utilization: 21, 12
- (R)- and (S)-3-hydroxybutanoate biosynthesis (engineered): 21, 4
- 2-methylpropene degradation: 21, 4
- methyl tert-butyl ether degradation: 21, 4
- glycogen degradation II: 21, 9
- L-valine degradation II: 21, 8
- L-leucine degradation III: 21, 8
- L-isoleucine degradation II: 21, 8
- 4-oxopentanoate degradation: 21, 3
- adenine and adenosine salvage III: 20, 5
- methylaspartate cycle: 20, 9
- reductive TCA cycle I: 20, 4
- L-tyrosine degradation III: 20, 9
- L-phenylalanine degradation III: 20, 9
- L-methionine biosynthesis I: 20, 5
- bacterial bioluminescence: 20, 1
- tRNA charging: 20, 22
- NAD/NADP-NADH/NADPH cytosolic interconversion (yeast): 19, 3
- guanosine ribonucleotides de novo biosynthesis: 19, 6
- guanine and guanosine salvage II: 19, 3
- purine nucleobases degradation II (anaerobic): 19, 15
- ethanol degradation I: 19, 10
- sucrose biosynthesis II: 19, 10
- (S)-propane-1,2-diol degradation: 19, 11
- L-methionine biosynthesis II (plants): 19, 4
- ethylbenzene degradation (anaerobic): 19, 1
- 4-ethylphenol degradation (anaerobic): 19, 1
- 10-trans-heptadecenoyl-CoA degradation (MFE-dependent, yeast): 19, 1
- L-methionine degradation III: 18, 9
- pyruvate fermentation to ethanol II: 18, 9
- guanine and guanosine salvage: 18, 5
- TCA cycle IV (2-oxoglutarate decarboxylase): 18, 5
- gluconeogenesis III: 18, 10
- pentose phosphate pathway (non-oxidative branch) II: 18, 10
- phenylethylamine degradation I: 18, 1
- L-tryptophan degradation VI (via tryptamine): 18, 1
- melatonin degradation II: 18, 1
- TYR-DEG-4HPAC: 18, 1
- NAD salvage pathway III (to nicotinamide riboside): 17, 2
- UTP and CTP de novo biosynthesis: 17, 3
- guanosine deoxyribonucleotides de novo biosynthesis I: 17, 3
- adenosine deoxyribonucleotides de novo biosynthesis: 17, 3
- Entner-Doudoroff pathway III (semi-phosphorylative): 17, 8
- TCA cycle V (2-oxoglutarate synthase): 17, 4
- TCA cycle I (prokaryotic): 17, 4
- acetaldehyde biosynthesis I: 17, 7
- phosphatidylethanolamine biosynthesis I: 17, 1
- L-isoleucine biosynthesis II: 16, 9
- L-isoleucine biosynthesis IV: 16, 8
- cellulose degradation II (fungi): 16, 4
- firefly bioluminescence: 16, 2
- ppGpp biosynthesis: 16, 2
- anaerobic energy metabolism (invertebrates, cytosol): 16, 5
- L-glutamine biosynthesis III: 16, 4
- TCA cycle VII (acetate-producers): 16, 6
- folate transformations II: 16, 8
- purine ribonucleosides degradation: 16, 6
- PWY-8440: 16, 9
- alpha-tomatine degradation: 15, 1
- linamarin degradation: 15, 1
- coumarin biosynthesis (via 2-coumarate): 15, 1
- lotaustralin degradation: 15, 1
- linustatin bioactivation: 15, 1
- neolinustatin bioactivation: 15, 1
- pyrimidine deoxyribonucleotides dephosphorylation: 15, 1
- purine deoxyribonucleosides salvage: 15, 2
- adenine and adenosine salvage I: 15, 5
- Entner-Doudoroff pathway II (non-phosphorylative): 15, 4
- partial TCA cycle (obligate autotrophs): 15, 4
- TCA cycle VI (Helicobacter): 15, 4
- seleno-amino acid biosynthesis (plants): 15, 6
- starch biosynthesis: 15, 11
- N10-formyl-tetrahydrofolate biosynthesis: 15, 7
- LNT-DEGRADATION: 15, 15
- EXC-STARCH-N27: 14, 23
- pyrimidine deoxyribonucleotide phosphorylation: 14, 1
- CMP phosphorylation: 14, 2
- PEPTIDOGLYCANSYN-PWY2: 14, 11
- D-galactose degradation I (Leloir pathway): 14, 6
- reductive TCA cycle II: 14, 6
- xyloglucan degradation II (exoglucanase): 14, 4
- oleate biosynthesis II (animals and fungi): 14, 0
- starch degradation I: 13, 5
- UDP-N-acetyl-D-galactosamine biosynthesis II: 13, 5
- pentose phosphate pathway (non-oxidative branch): 13, 3
- methylerythritol phosphate pathway I: 13, 7
- methylerythritol phosphate pathway II: 13, 7
- xanthine and xanthosine salvage: 13, 5
- adenine and adenosine salvage V: 13, 3
- purine deoxyribonucleosides degradation II: 13, 3
- purine deoxyribonucleosides degradation I: 13, 3
- nucleoside and nucleotide degradation (archaea): 13, 4
- C4 photosynthetic carbon assimilation cycle, PEPCK type: 12, 10
- gallate degradation III (anaerobic): 12, 9
- sucrose degradation III (sucrose invertase): 12, 6
- UDP-N-acetyl-D-glucosamine biosynthesis II: 12, 4
- sucrose degradation II (sucrose synthase): 12, 5
- sucrose degradation IV (sucrose phosphorylase): 12, 5
- starch degradation V: 12, 8
- salinosporamide A biosynthesis: 12, 3
- fatty acid biosynthesis initiation I: 12, 11
- reductive glycine pathway of autotrophic CO2 fixation: 11, 9
- UMP biosynthesis II: 11, 9
- sucrose degradation V (sucrose alpha-glucosidase): 11, 6
- uracil degradation I (reductive): 11, 10
- thymine degradation: 11, 10
- D-galacturonate degradation I: 11, 10
- L-histidine biosynthesis: 11, 9
- L-leucine degradation I: 11, 7
- L-valine degradation I: 11, 8
- succinate fermentation to butanoate: 11, 11
- arsenic detoxification (mammals): 11, 3
- fluoroacetate and fluorothreonine biosynthesis: 11, 3
- flavin biosynthesis I (bacteria and plants): 10, 4
- adenine salvage: 10, 5
- C4 photosynthetic carbon assimilation cycle, NAD-ME type: 10, 8
- glycine biosynthesis II: 10, 5
- glycine cleavage: 10, 5
- 4-aminobutanoate degradation V: 10, 9
- L-arginine biosynthesis II (acetyl cycle): 10, 9
- L-arginine biosynthesis III (via N-acetyl-L-citrulline): 10, 9
- UDP-N-acetylmuramoyl-pentapeptide biosynthesis II (lysine-containing): 10, 9
- UDP-N-acetylmuramoyl-pentapeptide biosynthesis I (meso-diaminopimelate containing): 10, 9
- L-arginine degradation X (arginine monooxygenase pathway): 10, 2
- indole-3-acetate biosynthesis II: 10, 3
- TCA cycle VIII (Chlamydia): 10, 4
- TCA cycle II (plants and fungi): 10, 3
- TCA cycle III (animals): 10, 3
- L-cysteine biosynthesis III (from L-homocysteine): 10, 4
- tetrahydrofolate biosynthesis: 10, 3
- dTMP de novo biosynthesis (mitochondrial): 10, 5
- FOLATE-SYN-GS1: 10, 3
- glycogen biosynthesis I (from ADP-D-Glucose): 10, 9
- dTDP-L-rhamnose biosynthesis: 10, 6
- glycogen biosynthesis III (from alpha-maltose 1-phosphate): 10, 7
- L-leucine biosynthesis: 10, 5
- pentose phosphate pathway (partial): 10, 2
- flavin biosynthesis III (fungi): 9, 4
- NAD de novo biosynthesis I (from aspartate): 9, 4
- L-proline biosynthesis I: 9, 3
- trehalose degradation V: 9, 5
- purine nucleobases degradation I (anaerobic): 9, 18
- peptidoglycan recycling I: 9, 7
- formaldehyde assimilation I (serine pathway): 9, 8
- L-phenylalanine degradation VI (Stickland reaction): 9, 5
- propanoyl-CoA degradation II: 9, 2
- folate transformations I: 9, 4
- starch degradation III: 9, 6
- pyrimidine deoxyribonucleosides degradation: 9, 4
- di-trans,poly-cis-undecaprenyl phosphate biosynthesis: 9, 2
- PWY66-429: 9, 8
- starch degradation II: 9, 6
- pyruvate fermentation to (R)-acetoin I: 8, 3
- pyruvate decarboxylation to acetyl CoA: 8, 7
- NAD salvage pathway I (PNC VI cycle): 8, 3
- NAD(P)/NADPH interconversion: 8, 2
- L-citrulline biosynthesis: 8, 5
- glucose and glucose-1-phosphate degradation: 8, 4
- GDP-glucose biosynthesis: 8, 4
- indole-3-acetate biosynthesis III (bacteria): 8, 1
- indole-3-acetate biosynthesis IV (bacteria): 8, 1
- acrylonitrile degradation I: 8, 1
- L-glutamate degradation II: 8, 4
- UDP-N-acetyl-D-glucosamine biosynthesis I: 8, 3
- L-lysine biosynthesis I: 8, 8
- L-lysine biosynthesis II: 8, 8
- L-lysine biosynthesis VI: 8, 8
- PWY-8187: 8, 2
- UMP biosynthesis I: 8, 8
- UMP biosynthesis III: 8, 8
- UDP-N-acetylmuramoyl-pentapeptide biosynthesis III (meso-diaminopimelate containing): 8, 7
- L-tyrosine degradation V (Stickland reaction): 8, 5
- PWY-8017-2: 8, 5
- photorespiration II: 8, 7
- photorespiration III: 8, 6
- hydrogen sulfide biosynthesis II (mammalian): 8, 4
- glucosylglycerol biosynthesis: 8, 7
- 4-deoxy-L-threo-hex-4-enopyranuronate degradation: 8, 6
- PWY-8448: 8, 1
- beta-D-glucuronide and D-glucuronate degradation: 8, 4
- crotonyl-CoA/ethylmalonyl-CoA/hydroxybutyryl-CoA cycle (engineered): 8, 5
- pyruvate fermentation to (R)-acetoin II: 7, 2
- pyruvate fermentation to (S)-acetoin: 7, 2
- flavin biosynthesis II (archaea): 7, 4
- UTP and CTP dephosphorylation II: 7, 20
- NAD salvage pathway II (PNC IV cycle): 7, 3
- 2-oxoisovalerate decarboxylation to isobutanoyl-CoA: 7, 5
- 2-oxoglutarate decarboxylation to succinyl-CoA: 7, 5
- (S)-lactate fermentation to propanoate, acetate and hydrogen: 7, 6
- L-isoleucine biosynthesis V: 7, 1
- L-glutamate degradation XI (reductive Stickland reaction): 7, 7
- D-galactose detoxification: 7, 2
- trehalose degradation IV: 7, 2
- L-aspartate degradation I: 7, 2
- L-aspartate biosynthesis: 7, 2
- L-aspartate degradation II: 7, 2
- sulfolactate degradation III: 7, 2
- (R)-cysteate degradation: 7, 2
- coenzyme M biosynthesis II: 7, 2
- THRBIOSYN-GS: 7, 4
- L-ascorbate degradation II (bacterial, aerobic): 7, 8
- myo-inositol degradation I: 7, 5
- 3-hydroxypropanoate cycle: 7, 8
- GDP-mannose biosynthesis: 7, 4
- formaldehyde oxidation I: 7, 2
- glucosinolate biosynthesis from homomethionine: 7, 3
- glucosinolate biosynthesis from phenylalanine: 7, 3
- glutathione-mediated detoxification I: 7, 3
- glucosinolate biosynthesis from tryptophan: 7, 3
- glutathione-mediated detoxification II: 7, 3
- glucosinolate biosynthesis from tyrosine: 7, 3
- felinine and 3-methyl-3-sulfanylbutan-1-ol biosynthesis: 7, 3
- S-(6-hydroxy-4-methylhexan-4-yl)-L-cysteinylglycine degradation: 7, 3
- glucosinolate biosynthesis from dihomomethionine: 7, 3
- glucosinolate biosynthesis from trihomomethionine: 7, 3
- glucosinolate biosynthesis from tetrahomomethionine: 7, 3
- glucosinolate biosynthesis from pentahomomethionine: 7, 3
- glucosinolate biosynthesis from hexahomomethionine: 7, 3
- LWP-GS: 7, 4
- streptomycin biosynthesis: 7, 5
- CDP-6-deoxy-D-gulose biosynthesis: 7, 5
- D-fructuronate degradation: 7, 8
- L-leucine degradation IV (Stickland reaction): 7, 2
- glyoxylate cycle: 7, 1
- D-arabinose degradation I: 7, 5
- pectin degradation II: 7, 3
- L-rhamnose degradation I: 7, 5
- methylsalicylate degradation: 7, 1
- methyl indole-3-acetate interconversion: 7, 1
- retinol biosynthesis: 7, 1
- (aminomethyl)phosphonate degradation: 6, 3
- glyphosate degradation III: 6, 3
- glycolate and glyoxylate degradation I: 6, 4
- NAD phosphorylation and transhydrogenation: 6, 1
- PWY-8148: 6, 1
- NAD phosphorylation and dephosphorylation: 6, 1
- reductive acetyl coenzyme A pathway I (homoacetogenic bacteria): 6, 4
- NAD salvage pathway V (PNC V cycle): 6, 2
- NAD de novo biosynthesis IV (anaerobic): 6, 3
- NAD de novo biosynthesis III: 6, 3
- adenine and adenosine salvage II: 6, 3
- 2'-deoxy-alpha-D-ribose 1-phosphate degradation: 6, 8
- L-ornithine biosynthesis I: 6, 5
- incomplete reductive TCA cycle: 6, 2
- L-lysine biosynthesis III: 6, 6
- L-cysteine biosynthesis I: 6, 4
- photorespiration: 6, 6
- UDP-N-acetyl-D-galactosamine biosynthesis III: 6, 2
- 1,5-anhydrofructose degradation: 6, 2
- 3,6-anhydro-alpha-L-galactopyranose degradation: 6, 5
- biotin-carboxyl carrier protein assembly: 6, 6
- lactose degradation III: 6, 4
- N-acetylneuraminate and N-acetylmannosamine degradation II: 6, 3
- L-arginine degradation VI (arginase 2 pathway): 6, 1
- L-proline biosynthesis III: 6, 1
- ethylene glycol degradation: 6, 5
- chorismate biosynthesis from 3-dehydroquinate: 6, 4
- pyridoxal 5'-phosphate biosynthesis I: 6, 6
- cob(II)yrinate a,c-diamide biosynthesis II (late cobalt incorporation): 6, 3
- acyl-[acyl-carrier protein] thioesterase pathway: 6, 1
- palmitoleate biosynthesis II (plants and bacteria): 6, 1
- mycobacterial sulfolipid biosynthesis: 6, 1
- BAI-PWY: 6, 3
- bile acids 3-O-epimerization: 6, 2
- adenosine ribonucleotides de novo biosynthesis: 5, 3
- NAD biosynthesis from 2-amino-3-carboxymuconate semialdehyde: 5, 2
- reductive monocarboxylic acid cycle: 5, 1
- chitin degradation to ethanol: 5, 5
- glycine betaine degradation I: 5, 2
- L-threonine degradation V: 5, 4
- glycine betaine degradation III: 5, 2
- L-lysine fermentation to acetate and butanoate: 5, 7
- lactate fermentation to acetate, CO2 and hydrogen (Desulfovibrionales): 5, 2
- cis-genanyl-CoA degradation: 5, 0
- ethylmalonyl-CoA pathway: 5, 3
- pyruvate fermentation to acetone: 5, 2
- isopropanol biosynthesis (engineered): 5, 2
- PWY-8425: 5, 3
- L-Ndelta-acetylornithine biosynthesis: 5, 3
- ammonia assimilation cycle III: 5, 2
- L-asparagine biosynthesis III (tRNA-dependent): 5, 5
- trehalose degradation I (low osmolarity): 5, 4
- nicotine biosynthesis: 5, 3
- toxoflavin biosynthesis: 5, 2
- L-arginine biosynthesis IV (archaebacteria): 5, 5
- ARGSYN-SUCC-PWY: 5, 5
- luteolin triglucuronide degradation: 5, 5
- S-methyl-5-thio-alpha-D-ribose 1-phosphate degradation II: 5, 4
- S-methyl-5-thio-alpha-D-ribose 1-phosphate degradation III: 5, 4
- TRPSYN-PWY2: 5, 4
- 4-hydroxybenzoate biosynthesis I (eukaryotes): 5, 3
- glyoxylate assimilation: 5, 6
- ethylene glycol biosynthesis (engineered): 5, 8
- mannitol cycle: 5, 2
- D-sorbitol degradation I: 5, 3
- chitin derivatives degradation: 5, 4
- mannitol degradation II: 5, 3
- pentose phosphate pathway (oxidative branch) I: 5, 2
- PWY-8359: 5, 2
- L-lysine degradation I: 5, 2
- L-lysine degradation X: 5, 2
- 1,2-propanediol biosynthesis from lactate (engineered): 5, 4
- folate polyglutamylation: 5, 2
- UDP-alpha-D-glucose biosynthesis I: 5, 3
- glycerophosphodiester degradation: 5, 1
- anandamide biosynthesis I: 5, 1
- Entner-Doudoroff shunt: 5, 7
- 5-aminoimidazole ribonucleotide biosynthesis I: 5, 4
- inosine-5'-phosphate biosynthesis I: 5, 4
- inosine-5'-phosphate biosynthesis III: 5, 4
- beta-alanine biosynthesis II: 5, 3
- PHLOROGLUCINOL-DEG-PWY: 5, 1
- L-threonine degradation III (to methylglyoxal): 5, 5
- D-glucarate degradation I: 5, 5
- methylglyoxal degradation VI: 5, 8
- N-acetylneuraminate and N-acetylmannosamine degradation I: 5, 3
- dTDP-D-desosamine biosynthesis: 5, 3
- dTDP-N-acetylviosamine biosynthesis: 5, 3
- inulin degradation: 5, 2
- allantoin degradation to ureidoglycolate II (ammonia producing): 5, 5
- cob(II)yrinate a,c-diamide biosynthesis I (early cobalt insertion): 5, 3
- thiamine salvage IV (yeast): 5, 3
- atrazine degradation I (aerobic): 5, 2
- mycobactin biosynthesis: 5, 3
- cyclopropane fatty acid (CFA) biosynthesis: 5, 1
- sterculate biosynthesis: 5, 1
- peptidoglycan maturation (meso-diaminopimelate containing): 5, 1
- fatty acid beta-oxidation V (unsaturated, odd number, di-isomerase-dependent): 5, 1
- oleate beta-oxidation (isomerase-dependent, yeast): 5, 1
- poly(ribitol phosphate) wall teichoic acid biosynthesis I (B. subtilis): 4, 19
- poly(ribitol phosphate) wall teichoic acid biosynthesis II (S. aureus): 4, 19
- poly(3-O-beta-D-glucopyranosyl-N-acetylgalactosamine 1-phosphate) wall teichoic acid biosynthesis: 4, 19
- poly(glycerol phosphate) wall teichoic acid biosynthesis: 4, 19
- urea cycle: 4, 4
- ARGDEGRAD-PWY2: 4, 4
- S-adenosyl-L-methionine cycle II: 4, 3
- S-adenosyl-L-methionine salvage I: 4, 3
- PWY-6151-GS: 4, 3
- C4 photosynthetic carbon assimilation cycle, NADP-ME type: 4, 7
- L-carnitine degradation III: 4, 5
- L-threonine degradation I: 4, 6
- 2-hydroxypenta-2,4-dienoate degradation: 4, 5
- methanogenesis from acetate: 4, 3
- mevalonate pathway II (archaea): 4, 2
- ketogenesis: 4, 2
- isoprene biosynthesis II (engineered): 4, 2
- mevalonate pathway III (archaea): 4, 2
- mevalonate pathway IV (archaea): 4, 2
- mevalonate pathway I: 4, 2
- ammonia assimilation cycle II: 4, 2
- L-aspartate degradation II (aerobic): 4, 3
- L-aspartate degradation III (anaerobic): 4, 3
- mycolyl-arabinogalactan-peptidoglycan complex biosynthesis: 4, 2
- L-homoserine biosynthesis: 4, 3
- L-cysteine biosynthesis VII (from S-sulfo-L-cysteine): 4, 1
- seleno-amino acid detoxification and volatilization I: 4, 3
- seleno-amino acid detoxification and volatilization III: 4, 3
- L-methionine degradation II: 4, 3
- dimethyl sulfide biosynthesis from methionine: 4, 3
- L-tryptophan biosynthesis: 4, 4
- L-phenylalanine biosynthesis I: 4, 2
- L-tyrosine biosynthesis I: 4, 3
- acrylate degradation: 4, 1
- traumatin and (Z)-3-hexen-1-yl acetate biosynthesis: 4, 6
- erythritol biosynthesis I: 4, 6
- erythritol biosynthesis II: 4, 6
- N-acetylglucosamine degradation I: 4, 3
- D-sorbitol biosynthesis I: 4, 1
- sucrose biosynthesis III: 4, 1
- GDP-L-fucose biosynthesis I (from GDP-D-mannose): 4, 2
- putrescine degradation I: 4, 2
- pyruvate fermentation to propanoate II (acrylate pathway): 4, 4
- sedoheptulose bisphosphate bypass: 4, 2
- 5-aminoimidazole ribonucleotide biosynthesis II: 4, 3
- IMPSYN-HIGH-HCO3: 4, 3
- L-valine degradation III (oxidative Stickland reaction): 4, 1
- PWY-8184: 4, 1
- L-leucine degradation V (oxidative Stickland reaction): 4, 1
- mono-trans, poly-cis decaprenyl phosphate biosynthesis: 4, 2
- all-trans-farnesol biosynthesis: 4, 1
- bisabolene biosynthesis (engineered): 4, 1
- methylglyoxal degradation V: 4, 3
- maltose degradation: 4, 1
- tetrahydrofolate biosynthesis II: 4, 0
- D-galactarate degradation I: 4, 5
- L-arabinose degradation I: 4, 4